Tricarboxylic acid cycle in Streptomyces palmae

Class: Carbohydrate metabolism. Proteins placed by automatic annotation (unreviewed entries).

Sub-pathway: isocitrate from oxaloacetate
Step 1 of 2: citrate synthase (unknown stereospecificity) (EC 2.3.3.16); citrate (Si)-synthase (EC 2.3.3.1). Genes: E4099_26400 (A0A4Z0GCC3), E4099_04425 (A0A4Z0HEE9)
  oxaloacetate + acetyl-CoA + H2O = citrate + CoA + H(+) [RHEA:16845]
Step 2 of 2: aconitate hydratase (EC 4.2.1.3). Genes: acnA (E4099_03940, A0A4Z0HFG4)
  citrate = D-threo-isocitrate [RHEA:10336]

Sub-pathway: succinyl-CoA from 2-oxoglutarate (dehydrogenase route)
Step 1 of 1: dihydrolipoyllysine-residue succinyltransferase (EC 2.3.1.61); oxoglutarate dehydrogenase (succinyl-transferring) (EC 1.2.4.2); 2-hydroxy-3-oxoadipate synthase (EC 2.2.1.5); 2-oxoglutarate decarboxylase (EC 4.1.1.71). Genes: E4099_02685 (A0A4Z0HCV3)
  N(6)-[(R)-dihydrolipoyl]-L-lysyl-[protein] + succinyl-CoA = N(6)-[(R)-S(8)-succinyldihydrolipoyl]-L-lysyl-[protein] + CoA [RHEA:15213]
  N(6)-[(R)-lipoyl]-L-lysyl-[protein] + 2-oxoglutarate + H(+) = N(6)-[(R)-S(8)-succinyldihydrolipoyl]-L-lysyl-[protein] + CO2 [RHEA:12188]
  glyoxylate + 2-oxoglutarate + H(+) = 2-hydroxy-3-oxoadipate + CO2 [RHEA:14341]
  2-oxoglutarate + H(+) = succinate semialdehyde + CO2 [RHEA:10524]

Sub-pathway: succinate from succinyl-CoA (ligase route)
Step 1 of 1: succinate--CoA ligase (ADP-forming) (EC 6.2.1.5); succinate--CoA ligase (GDP-forming) (EC 6.2.1.4). Genes: sucC (E4099_26190, A0A4Z0GE44), sucD (E4099_26185, A0A4Z0GH47)
  succinate + ATP + CoA = succinyl-CoA + ADP + phosphate [RHEA:17661]
  GTP + succinate + CoA = succinyl-CoA + GDP + phosphate [RHEA:22120]

Sub-pathway: fumarate from succinate (eukaryal route)
Step 1 of 1: succinate dehydrogenase (EC 1.3.5.1). Genes: E4099_18450 (A0A4Z0H993)
  a quinone + succinate = fumarate + a quinol [RHEA:40523]

Sub-pathway: (S)-malate from fumarate
Step 1 of 1: fumarate hydratase (EC 4.2.1.2). Genes: fumC (E4099_27955, A0A4Z0GBD2)
  (S)-malate = fumarate + H2O [RHEA:12460]

Not placed at a step:
Other members. Genes: E4099_28340 (A0A4Z0G7S4), E4099_04430 (A0A4Z0HBY4)
